Organism: Solanum tuberosum
Source: MapMan bin assignment (PLAZA 5.0)

Genes assigned to this bin (2):
- LOC102593949 (uncharacterized LOC102593949)
- PGSC0003DMG400017476

MapMan bin: Protein translocation > endoplasmic reticulum > GET post-translational insertion system > component GET1
Identifier: 23.3.2.2
Parent bin: Protein translocation > endoplasmic reticulum > GET post-translational insertion system
